Glycerophospholipid metabolism - Salicibibacter kimchii
KEGG pathway rue00564
Organism: Salicibibacter kimchii (Prokaryotes > Bacteria > Bacilli > Salicibibacter)
Derived from the reference map by orthology, which does not show that the pathway is active here.
Only part of this genome's gene assignments is listed here.
Class: Metabolism > Lipid metabolism

[Reactions]
  Phosphatidate => CDP-diacylglycerol. CTP + Phosphatidate <=> Diphosphate + CDP-diacylglycerol (R01799, EC 2.7.7.41). Catalysed by phosphatidate cytidylyltransferase: DT065_03125.
  1,2-Diacyl-sn-glycerol => Phosphatidate. ATP + 1,2-Diacyl-sn-glycerol <=> ADP + Phosphatidate (R02240, EC 2.7.1.107). Catalysed by diacylglycerol kinase (ATP): DT065_02185.
  sn-Glycero-3-phosphocholine => sn-Glycerol 3-phosphate + Choline. sn-Glycero-3-phosphocholine + H2O <=> Choline + sn-Glycerol 3-phosphate (R01030, EC 3.1.4.46). Catalysed by glycerophosphoryl diester phosphodiesterase: DT065_05520, DT065_07540, DT065_07575, DT065_07920, DT065_08845.
  sn-Glycerol 3-phosphate <=> Glycerone phosphate. sn-Glycerol 3-phosphate + NAD+ <=> Glycerone phosphate + NADH + H+ (R00842, EC 1.1.1.94). Catalysed by glycerol-3-phosphate dehydrogenase (NAD(P)+): DT065_01795.
  1-Acyl-sn-glycerol 3-phosphate => Phosphatidate. Phosphatidate + CoA <=> 1-Acyl-sn-glycerol 3-phosphate + Acyl-CoA (R02241, EC 2.3.1.51). Catalysed by 1-acyl-sn-glycerol-3-phosphate acyltransferase: DT065_01770, DT065_02190.
  sn-Glycerol 3-phosphate <=> Glycerone phosphate. sn-Glycerol 3-phosphate + NADP+ <=> Glycerone phosphate + NADPH + H+ (R00844, EC 1.1.1.94). Catalysed by glycerol-3-phosphate dehydrogenase (NAD(P)+): DT065_01795.
  sn-Glycerol 3-phosphate <=> Glycerone phosphate. sn-Glycerol 3-phosphate + FAD <=> Glycerone phosphate + FADH2 (R00848, EC 1.1.5.3). Catalysed by glycerol-3-phosphate dehydrogenase: DT065_02440, DT065_07715.
  sn-Glycerol 3-phosphate => 1-Acyl-sn-glycerol 3-phosphate. Acyl phosphate + sn-Glycerol 3-phosphate <=> 1-Acyl-sn-glycerol 3-phosphate + Orthophosphate (R12241, EC 2.3.1.275). Catalysed by acyl phosphate:glycerol-3-phosphate acyltransferase: plsY (DT065_01790).
  sn-Glycero-3-phosphoethanolamine => Ethanolamine + sn-Glycerol 3-phosphate. sn-Glycero-3-phosphoethanolamine + H2O <=> Ethanolamine + sn-Glycerol 3-phosphate (R01470, EC 3.1.4.46). Catalysed by glycerophosphoryl diester phosphodiesterase: DT065_05520, DT065_07540, DT065_07575, DT065_07920, DT065_08845.
  CDP-diacylglycerol => Phosphatidylglycerophosphate. CDP-diacylglycerol + sn-Glycerol 3-phosphate <=> CMP + Phosphatidylglycerophosphate (R01801, EC 2.7.8.5). Catalysed by CDP-diacylglycerol---glycerol-3-phosphate 3-phosphatidyltransferase: pgsA (DT065_02940).
  Phosphatidylglycerophosphate => Phosphatidylglycerol. Phosphatidylglycerophosphate + H2O <=> Phosphatidylglycerol + Orthophosphate (R02029, EC 3.1.3.27). Catalysed by phosphatidylglycerophosphatase: DT065_00565.
  Phosphatidylglycerol => Cardiolipin. 2 Phosphatidylglycerol <=> Cardiolipin + Glycerol (R07390, EC 2.7.8.-). Catalysed by cardiolipin synthase A/B: cls (DT065_14495).

[Other genes on the map]
  DT065_08480: alpha/beta hydrolase [K01048; EC 3.1.1.5]
